Organism: Triticum urartu
Source: WheataCyc enzyme list, placed on PMN pathways by enzyme name (computationally predicted pathway/genome database)

Reactions in order:
1. a phytochelatin + glutathione => a phytochelatin + glycine (EC 2.3.2.15)
   enzyme: phytochelatin synthase, encoded by TuG1812G0700002093.01, TuG1812G0300000868.01, TuG1812G0500005437.01

Genes (3): TuG1812G0700002093.01, TuG1812G0300000868.01, TuG1812G0500005437.01

The pathway described above is: phytochelatins biosynthesis

Identifier: PWY-6745
Synonyms: biosynthesis of heavy metal-binding ligands
Pathway class: Detoxification
Evidence in the reference record: computational

Summary (from the reference record of this pathway):
Phytochelatins are oligomers of glutathione that function as metal chelators and are vital for heavy metal detoxification by organisms [PMID 19224399]. They are widely distributed among living organisms including fungi, algae, nematodes and higher plants. Phytochelatins are formed by the action of the enzyme phytochelatin synthase [PMID 21369921]. The enzyme mechanism has been studied in detail and it appears that the substrate is glutathione molecules with blocked thiol groups. Increase in the amount of heavy metals leads to glutathione being blocked, which in turn results in increased phytochelatin synthase activity in the cells [PMID 19067014, 19017114]. In higher plants the phytochelatins are transported to the vacuoles for the sequestering of metal ions away from proteins in the cytosol.
